Organism: Rodentibacter genomosp. 1. Proteins placed by automatic annotation (unreviewed entries).

Sub-pathway: 1,4-dihydroxy-2-naphthoate from chorismate
Step 1 of 7: isochorismate synthase (EC 5.4.4.2). Genes: menF (BKK54_05295, A0A1V3J6F8)
  chorismate = isochorismate [RHEA:18985]
Step 2 of 7: 2-succinyl-5-enolpyruvyl-6-hydroxy-3-cyclohexene-1-carboxylic-acid synthase (EC 2.2.1.9). Genes: menD (BKK54_05290, A0A1V3J5U0)
  isochorismate + 2-oxoglutarate + H(+) = 5-enolpyruvoyl-6-hydroxy-2-succinyl-cyclohex-3-ene-1-carboxylate + CO2 [RHEA:25593]
Step 3 of 7: 2-succinyl-6-hydroxy-2,4-cyclohexadiene-1-carboxylate synthase (EC 4.2.99.20). Genes: menH (BKK54_05285, A0A1V3J5H8)
  5-enolpyruvoyl-6-hydroxy-2-succinyl-cyclohex-3-ene-1-carboxylate = (1R,6R)-6-hydroxy-2-succinyl-cyclohexa-2,4-diene-1-carboxylate + pyruvate [RHEA:25597]
Step 4 of 7: o-succinylbenzoate synthase (EC 4.2.1.113). Genes: menC (BKK54_09720, A0A1V3J2D4)
  (1R,6R)-6-hydroxy-2-succinyl-cyclohexa-2,4-diene-1-carboxylate = 2-succinylbenzoate + H2O [RHEA:10196]
Step 6 of 7: 1,4-dihydroxy-2-naphthoyl-CoA synthase (EC 4.1.3.36). Genes: menB (BKK54_09725, A0A1V3J2D1)
  2-succinylbenzoyl-CoA + H(+) = 1,4-dihydroxy-2-naphthoyl-CoA + H2O [RHEA:26562]

Pathway: 1,4-dihydroxy-2-naphthoate biosynthesis (quinol/quinone metabolism) in Rodentibacter genomosp. 1.
